L-phenylalanine biosynthesis in Circinella minor

Class: Amino-acid biosynthesis. Proteins placed by automatic annotation (unreviewed entries).

Sub-pathway: phenylpyruvate from prephenate
Step 1 of 1: prephenate dehydratase (EC 4.2.1.51); chorismate mutase (EC 5.4.99.5). Genes: INT45_009528 (A0A8H7S9E9)
  prephenate + H(+) = 3-phenylpyruvate + CO2 + H2O [RHEA:21648]
  chorismate = prephenate [RHEA:13897]
